A KEGG organism pathway
Organism: Actinocatenispora sera (Prokaryotes > Bacteria > Actinomycetota > Actinocatenispora)
Projected from a reference pathway through KEGG orthologs, so not all of it need apply to this organism.

[Genes]
Asera_40390: aminopeptidase [K01372; EC 3.4.22.40]
hutH_2 (Asera_65670): histidine ammonia-lyase [K01745; EC 4.3.1.3]

The pathway described above: Cornified envelope formation - Actinocatenispora sera
KEGG pathway aser04382
Class: Organismal Systems > Development and regeneration
